Amino acid metabolism > biosynthesis > pyruvate family > pyruvate-derived amino acids > leucine > isopropylmalate isomerase heterodimer > small subunit
Oropetium thomaeum, MapMan bin assignment (PLAZA 5.0)

Identifier: 4.1.3.2.5.2.2
Parent bin: Amino acid metabolism > biosynthesis > pyruvate family > pyruvate-derived amino acids > leucine > isopropylmalate isomerase heterodimer

Genes assigned to this bin (1):
- Ot_Chr1_g21260
